Molybdopterin biosynthesis in Paenibacillus paeoniae

Class: Cofactor biosynthesis. Proteins placed by automatic annotation (unreviewed entries).

Member: molybdopterin molybdotransferase (EC 2.10.1.1). Genes: DX130_00565 (A0A371PP96)
  adenylyl-molybdopterin + molybdate = Mo-molybdopterin + AMP + H(+) [RHEA:35047]
Member: GTP 3',8-cyclase (EC 4.1.99.22). Genes: moaA (DX130_24720, A0A371P196)
  GTP + AH2 + S-adenosyl-L-methionine = (8S)-3',8-cyclo-7,8-dihydroguanosine 5'-triphosphate + 5'-deoxyadenosine + L-methionine + A + H(+) [RHEA:49576]
Member: cyclic pyranopterin monophosphate synthase (EC 4.6.1.17). Genes: moaC (DX130_20975, A0A371P699)
  (8S)-3',8-cyclo-7,8-dihydroguanosine 5'-triphosphate = cyclic pyranopterin phosphate + diphosphate [RHEA:49580]
Other members. Genes: DX130_20985 (A0A371P6V5), DX130_20980 (A0A371P7G3)
